Pyrimidine salvage in Ruminiclostridium cellulolyticum H10

Genome GCF_000022065.1 (Clostridia); 8 of 11 orthologous groups present.

- Cdd, Cytidine deaminase (COG0295; EC 3.5.4.5): CCEL_RS02945 (WP_015924131.1, 129 aa)
- SsnA, Cytosine deaminase (COG0402; EC 3.5.4.1): CCEL_RS04615 (WP_015924439.1, 418 aa), CCEL_RS10945 (WP_041706712.1, 439 aa)
- Upp, Uracil phosphoribosyltransferase (COG0035; EC 2.4.2.9): CCEL_RS01300 (WP_012634712.1, 209 aa)
- PyrR, Uracil phosphoribosyltransferase (COG2065; EC 2.4.2.9): CCEL_RS03105 (WP_015924161.1, 178 aa)
- Udk, Uridine kinase (COG0572; EC 2.7.1.48): CCEL_RS07235 (WP_015924933.1, 552 aa)
- DeoA, Thymidine phosphorylase (COG0213; EC 2.4.2.4): CCEL_RS08830 (WP_015925216.1, 440 aa)
- NrdA, Ribonucleotide reductase alpha subunit (COG0209; EC 1.17.4.1): CCEL_RS12125 (WP_015925820.1, 795 aa)
- Udp, Uridine phosphorylase (COG2820; EC 2.4.2.3): CCEL_RS05425 (WP_015924596.1, 252 aa)
Not found in this genome: NrdB (COG0208), Tdk (COG1435), URH1 (COG1957)
